A KEGG organism pathway
Organism: Ursus arctos (brown bear) (Eukaryotes > Animals > Mammals > Carnivora)
Projected from a reference pathway through KEGG orthologs, so not all of it need apply to this organism.

## Interactions and regulation (reference wiring, genes placed by orthology)
- Key: -> activation, -| inhibition, => induced expression, =| repressed expression, --- binding, -+- dissociation, ..> indirect effect, -/- lost interaction, ... state change.
- the complex of KLRD1 + 113257891 [KLRC1] group (113257891 [KLRC1], 113257893 [KLRC1], 113257894 [KLRC1], 113258081 [KLRC1]) -> PTPN6; PTPN11/113270688 [PTPN11]
- PTPN11/113270688 [PTPN11] -| VAV1/VAV3/VAV2; LAT/LAT2 (dephosphorylation)
- VAV1/VAV3/VAV2 -> RAC1/RAC2/RAC3
- RAC1/RAC2/RAC3 -> PAK1
- PAK1 -> MAP2K1/MAP2K2 (phosphorylation)
- MAP2K1/MAP2K2 -> MAPK1/MAPK3 (phosphorylation)
- MAPK1/MAPK3 ..> TNF; CSF2; IFNG
- IFNG -> IFNGR1/IFNGR2; IFNAR1 group (IFNAR1, IFNAR2, IFNGR1, IFNGR2)
- IFNGR1/IFNGR2 ..> FAS
- IFNAR1 group ..> TNFSF10
- LAT/LAT2 -> GRB2
- GRB2 -> SOS1/SOS2
- SOS1/SOS2 -> HRAS/KRAS/NRAS
- HRAS/KRAS/NRAS -> BRAF/RAF1/ARAF
- BRAF/RAF1/ARAF -> MAP2K1/MAP2K2 (phosphorylation)
- PTPN6 -| VAV1/VAV3/VAV2; LAT/LAT2 (dephosphorylation)
- ICAM1/ICAM2 -> the complex of ITGAL + ITGB2
- ICAM1/ICAM2 -> the complex of ITGB2 + ITGAL
- the complex of ITGB2 + ITGAL -> PTK2B; VAV1/VAV3/VAV2
- PTK2B -> RAC1/RAC2/RAC3
- LCK -> TYROBP (phosphorylation)
- TYROBP -> 113246717 [ZAP70]; SYK
- TYROBP --- KLRD1; NCR2/113261030 [NCR2]
- SYK -> PIK3CB group (PIK3CB, PIK3CA, PIK3CD, PIK3R3, PIK3R1, PIK3R2); SHC1 group (SHC1, SHC2, SHC3, SHC4)
- SYK -> LAT/LAT2; LAT (phosphorylation)
- SHC1 group -> GRB2
- PIK3CB group -> RAC1/RAC2/RAC3
- LAT -> GRB2; PLCG1/PLCG2
- 113246717 [ZAP70] -> PIK3CB group; SHC1 group
- 113246717 [ZAP70] -> LAT/LAT2; LAT (phosphorylation)
- SH3BP2 --- VAV1/VAV3/VAV2; PLCG1/PLCG2
- PLCG1/PLCG2 -> VAV1/VAV3/VAV2
- FYN -> TYROBP; FCER1G; CD247 (phosphorylation)
- CD247 -> 113246717 [ZAP70]; SYK
- CD247 --- NCR1; 113268656 [FCGR3]; NCR3
- FCER1G -> 113246717 [ZAP70]; SYK
- FCER1G --- NCR1; 113268656 [FCGR3]; NCR3
- 113259553 [ULBP]/113259554 [ULBP] -> 113257895 [KLRK1]
- CD48 -> CD244
- CD244 -> SH2D1B; SH2D1A; LAT
- SH2D1A -> FYN
- FYN -> CD244 (phosphorylation)
- HCST -> PLCG1/PLCG2; PIK3CB group; GRB2
- HCST --- 113257895 [KLRK1]
- PPP3CB group (PPP3CB, PPP3CA, PPP3CC, PPP3R1, PPP3R2) -> NFATC2/NFATC1 (dephosphorylation)
- NFATC2/NFATC1 ..> TNF; CSF2
- IFNG group (IFNG, IFNB1, 113260290 [IFNA], 113260291 [IFNA], 113260293 [IFNA], 113260294 [IFNA], 125283239 [IFNA], 125283240 [IFNA], 125283241 [IFNA], 125283243 [IFNA], 125283244 [IFNA], 125283245 [IFNA], 125283246 [IFNA], 125283247 [IFNA], 125283248 [IFNA]) -> IFNAR1 group
- FASLG -> FAS
- 113245994 [GZMB] -> CASP3; BID

## Genes
- MAP2K1 (113240885): dual specificity mitogen-activated protein kinase kinase 1 isoform X1 [K04368; EC 2.7.12.2]
- SOS1 (113241630): LOW QUALITY PROTEIN: son of sevenless homolog 1 [K03099]
- RAC2 (113241811): ras-related C3 botulinum toxin substrate 2 [K07860]
- VAV1 (113242671): proto-oncogene vav [K05730]
- SHC2 (113242690): SHC-transforming protein 2 isoform X1 [K17447]
- MAP2K2 (113242822): dual specificity mitogen-activated protein kinase kinase 2 [K04369; EC 2.7.12.2]
- ICAM1 (113242979): intercellular adhesion molecule 1 [K06490]
- TNF (113243711): tumor necrosis factor [K03156]
- NCR3 (113243714): LOW QUALITY PROTEIN: natural cytotoxicity triggering receptor 3 [K06743]
- NRAS (113244394): GTPase NRas isoform X2 [K07828]
- GRB2 (113244637): growth factor receptor-bound protein 2 [K04364]
- RAC3 (113244670): ras-related C3 botulinum toxin substrate 3 isoform X1 [K07861]
- PPP3R1 (113244743): calcineurin subunit B type 1 isoform X2 [K06268]
- HCST (113244836): hematopoietic cell signal transducer isoform X1 [K07988]
- TYROBP (113244840): TYRO protein tyrosine kinase-binding protein isoform X1 [K07992]
- VAV3 (113244955): guanine nucleotide exchange factor VAV3 isoform X1 [K05730]
- SHC1 (113245295): SHC-transforming protein 1 isoform X1 [K06279]
- SH3BP2 (113245745): SH3 domain-binding protein 2 isoform X1 [K07984]
- 113245994: granzyme B-like [K01353; EC 3.4.21.79]
- CD244 (113246635): natural killer cell receptor 2B4 [K06582]
- 113246717: tyrosine-protein kinase ZAP-70 [K07360; EC 2.7.10.2]
- FCER1G (113246719): high affinity immunoglobulin epsilon receptor subunit gamma [K07983]
- CD48 (113246744): CD48 antigen [K06479]
- MAPK1 (113247020): mitogen-activated protein kinase 1 [K04371; EC 2.7.11.24]
- NCR1 (113247364): natural cytotoxicity triggering receptor 1 [K06741]
- PRKCG (113247385): protein kinase C gamma type [K19663; EC 2.7.11.13]
- ITGB2 (113250821): integrin beta-2 [K06464]
- PLCG2 (113252535): 1-phosphatidylinositol 4,5-bisphosphate phosphodiesterase gamma-2 isoform X1 [K05859; EC 3.1.4.11]
- NFATC1 (113253544): nuclear factor of activated T-cells, cytoplasmic 1 isoform X1 [K04446]
- PIK3CB (113253989): phosphatidylinositol 4,5-bisphosphate 3-kinase catalytic subunit beta isoform isoform X1 [K00922; EC 2.7.1.153]
- PIK3R3 (113254730): phosphatidylinositol 3-kinase regulatory subunit gamma isoform X2 [K02649]
- PIK3CA (113254799): phosphatidylinositol 4,5-bisphosphate 3-kinase catalytic subunit alpha isoform [K00922; EC 2.7.1.153]
- TNFSF10 (113255024): tumor necrosis factor ligand superfamily member 10 [K04721]
- PIK3R1 (113255266): phosphatidylinositol 3-kinase regulatory subunit alpha isoform X1 [K02649]
- IFNG (113256304): interferon gamma [K04687]
- PIK3R2 (113256705): phosphatidylinositol 3-kinase regulatory subunit beta [K02649]
- RAF1 (113257190): RAF proto-oncogene serine/threonine-protein kinase isoform X2 [K04366; EC 2.7.11.1]
- KRAS (113257792): GTPase KRas isoform X1 [K07827]
- 113257891: NKG2-F type II integral membrane protein-like [K06541]
- 113257893: killer cell lectin-like receptor subfamily C1 [K06541]
- 113257894: NKG2-A/NKG2-B type II integral membrane protein-like [K06541]
- 113257895: NKG2-D type II integral membrane protein-like isoform X1 [K06728]
- KLRD1 (113257897): natural killer cells antigen CD94 isoform X1 [K06516]
- PTPN6 (113257950): tyrosine-protein phosphatase non-receptor type 6 isoform X2 [K05697; EC 3.1.3.48]
- BID (113258065): BH3-interacting domain death agonist [K04726]
- 113258081: NKG2-A/NKG2-B type II integral membrane protein-like [K06541]
- PLCG1 (113258609): 1-phosphatidylinositol 4,5-bisphosphate phosphodiesterase gamma-1 isoform X1 [K01116; EC 3.1.4.11]
- NFATC2 (113258729): nuclear factor of activated T-cells, cytoplasmic 2 isoform X1 [K17332]
- FAS (113258968): tumor necrosis factor receptor superfamily member 6 isoform X1 [K04390]
- PRF1 (113259145): perforin-1 [K07818]
- PPP3CB (113259177): serine/threonine-protein phosphatase 2B catalytic subunit beta isoform isoform X3 [K04348; EC 3.1.3.16]
- IFNGR1 (113259485): interferon gamma receptor 1 [K05132]
- 113259553: UL16 binding protein [K07986]
- 113259554: UL16 binding protein [K07986]
- 113260290: interferon alpha [K05414]
- 113260291: interferon alpha [K05414]
- 113260293: interferon alpha [K05414]
- 113260294: interferon alpha [K05414]
- IFNB1 (113260295): interferon beta [K05415]
- PPP3R2 (113260378): calcineurin subunit B type 2 [K06268]
- 113261030: natural cytotoxicity triggering receptor 2-like [K06742]
- NCR2 (113261043): natural cytotoxicity triggering receptor 2 [K06742]
- CSF2 (113261702): granulocyte-macrophage colony-stimulating factor [K05427]
- CASP3 (113262259): caspase-3 isoform X3 [K02187; EC 3.4.22.56]
- FASLG (113262825): tumor necrosis factor ligand superfamily member 6 [K04389]
- CD247 (113262884): T-cell surface glycoprotein CD3 zeta chain isoform X1 [K06453]
- PPP3CA (113263105): protein phosphatase 3 catalytic subunit alpha isoform X1 [K04348; EC 3.1.3.16]
- IFNGR2 (113264675): interferon gamma receptor 2 isoform X1 [K05133]
- FYN (113264721): tyrosine-protein kinase Fyn isoform X1 [K05703; EC 2.7.10.2]
- IFNAR1 (113264796): interferon alpha/beta receptor 1 [K05130]
- IFNAR2 (113264906): interferon alpha/beta receptor 2 isoform X1 [K05131]
- BRAF (113265167): serine/threonine-protein kinase B-raf isoform X1 [K04365; EC 2.7.11.1]
- PRKCA (113265250): protein kinase C alpha type isoform X2 [K02677; EC 2.7.11.13]
- ICAM2 (113265276): intercellular adhesion molecule 2 isoform X1 [K06523]
- ARAF (113265980): serine/threonine-protein kinase A-Raf [K08845; EC 2.7.11.1]
- SOS2 (113266205): son of sevenless homolog 2 isoform X1 [K03099]
- VAV2 (113266577): guanine nucleotide exchange factor VAV2 isoform X1 [K05730]
- PTPN11 (113266983): tyrosine-protein phosphatase non-receptor type 11 [K07293; EC 3.1.3.48]
- PRKCB (113267584): protein kinase C beta type isoform X1 [K19662; EC 2.7.11.13]
- LAT (113267622): linker for activation of T-cells family member 1 isoform X1 [K07362]
- MAPK3 (113267646): LOW QUALITY PROTEIN: mitogen-activated protein kinase 3 [K04371; EC 2.7.11.24]
- ITGAL (113267681): integrin alpha-L isoform X1 [K05718]
- LAT2 (113267780): linker for activation of T-cells family member 2 isoform X1 [K26356]
- RAC1 (113267943): ras-related C3 botulinum toxin substrate 1 isoform X2 [K04392]
- LCK (113268359): tyrosine-protein kinase Lck [K05856; EC 2.7.10.2]
- 113268656: low affinity immunoglobulin gamma Fc region receptor III-B-like isoform X1 [K06463]
- SH2D1B (113268669): SH2 domain-containing protein 1B [K07989]
- PAK1 (113269353): serine/threonine-protein kinase PAK 1 [K04409; EC 2.7.11.1]
- SHC4 (113269597): SHC-transforming protein 4 [K17449]
- PTK2B (113269957): LOW QUALITY PROTEIN: protein-tyrosine kinase 2-beta [K05871; EC 2.7.10.2]
- PPP3CC (113270001): serine/threonine-protein phosphatase 2B catalytic subunit gamma isoform isoform X2 [K04348; EC 3.1.3.16]
- SHC3 (113270120): SHC-transforming protein 3 [K17448]
- SYK (113270132): tyrosine-protein kinase SYK isoform X1 [K05855; EC 2.7.10.2]
- PIK3CD (113270537): phosphatidylinositol 4,5-bisphosphate 3-kinase catalytic subunit delta isoform isoform X1 [K00922; EC 2.7.1.153]
- 113270688: tyrosine-protein phosphatase non-receptor type 11-like [K07293; EC 3.1.3.48]
- SH2D1A (113270933): SH2 domain-containing protein 1A [K07990]
- HRAS (125282300): GTPase HRas isoform X1 [K02833]
- 125283239: interferon alpha [K05414]
- 125283240: interferon alpha [K05414]
- 125283241: interferon alpha [K05414]
- 125283243: interferon alpha [K05414]
- 125283244: interferon alpha [K05414]
- 125283245: interferon alpha [K05414]
- 125283246: interferon alpha [K05414]
- 125283247: interferon alpha [K05414]
- 125283248: interferon alpha [K05414]

## Compounds on the reference map, across all species
Calcium cation; Diacylglycerol; D-myo-Inositol 1,4,5-trisphosphate; Phosphatidylinositol-3,4,5-trisphosphate

The pathway described above: Natural killer cell mediated cytotoxicity - Ursus arctos (brown bear)
KEGG pathway uah04650
Class: Organismal Systems > Immune system

Natural killer (NK) cells are lymphocytes of the innate immune system that are involved in early defenses against both allogeneic (nonself) cells and autologous cells undergoing various forms of stress, such as infection with viruses, bacteria, or parasites or malignant transformation. Although NK cells do not express classical antigen receptors of the immunoglobulin gene family, such as the antibodies produced by B cells or the T cell receptor expressed by T cells, they are equipped with various receptors whose engagement allows them to discriminate between target and nontarget cells. Activating receptors bind ligands on the target cell surface and trigger NK cell activation and target cell lysis. However Inhibitory receptors recognize MHC class I molecules (HLA) and inhibit killing by NK cells by overruling the actions of the activating receptors. This inhibitory signal is lost when the target cells do not express MHC class I and perhaps also in cells infected with virus, which might inhibit MHC class I exprssion or alter its conformation. The mechanism of NK cell killing is the same as that used by the cytotoxic T cells generated in an adaptive immune response; cytotoxic granules are released onto the surface of the bound target cell, and the effector proteins they contain penetrate the cell membrane and induce programmed cell death.

## Related pathways
- MAPK signaling pathway; Calcium signaling pathway; Cytokine-cytokine receptor interaction; Apoptosis; JAK-STAT signaling pathway
